Clusters of the STRING functional association network
Organism: Lactuca sativa
Each line gives the genes, then the name.

LSAT_5X99240, LSAT_9X85140, LSAT_4X112200, LSAT_3X69681, LSAT_9X95600, LSAT_8X85621, LSAT_6X27021, LSAT_8X165441, LSAT_4X44681, LSAT_3X113600, LSAT_3X113620, LSAT_9X121000, LSAT_4X39420, LSAT_7X116141, LSAT_1X28521, LSAT_7X26381, LSAT_9X123801, LSAT_5X176881, LSAT_5X105701, LSAT_7X9580, LSAT_5X164600, LSAT_8X2480, LSAT_5X127521, LSAT_8X86900, LSAT_8X150260, LSAT_2X860, LSAT_8X85121, LSAT_1X55581, LSAT_1X27061, LSAT_6X59140, LSAT_0X37941, LSAT_1X78841, LSAT_8X66820, LSAT_7X7380, LSAT_8X136800, LSAT_4X2860, LSAT_4X2880, LSAT_6X39261, LSAT_1X9620, LSAT_2X13081, LSAT_0X9880, LSAT_4X153060, LSAT_8X141780, LSAT_7X66001, LSAT_1X10481, LSAT_3X72140, LSAT_2X49140, LSAT_5X112800, LSAT_7X73480, LSAT_1X6740 -> Homologous DNA Pairing and Strand Exchange, and Sensing of DNA Double Strand Breaks
LSAT_5X99240, LSAT_9X85140, LSAT_4X112200, LSAT_3X69681, LSAT_9X95600, LSAT_8X85621, LSAT_6X27021, LSAT_8X165441, LSAT_4X44681, LSAT_3X113600, LSAT_3X113620, LSAT_4X39420, LSAT_7X116141, LSAT_1X28521, LSAT_7X26381, LSAT_9X123801, LSAT_5X176881, LSAT_5X105701, LSAT_7X9580, LSAT_5X164600, LSAT_8X2480, LSAT_5X127521, LSAT_8X86900, LSAT_8X150260, LSAT_2X860, LSAT_1X55581, LSAT_1X27061, LSAT_6X59140, LSAT_0X37941, LSAT_1X78841, LSAT_8X66820, LSAT_7X7380, LSAT_8X136800, LSAT_4X2860, LSAT_4X2880, LSAT_6X39261, LSAT_1X9620, LSAT_2X13081, LSAT_4X153060, LSAT_7X66001, LSAT_1X10481, LSAT_3X72140, LSAT_2X49140, LSAT_7X73480, LSAT_1X6740 -> Homologous DNA Pairing and Strand Exchange, and Sensing of DNA Double Strand Breaks
LSAT_5X99240, LSAT_9X85140, LSAT_4X112200, LSAT_3X69681, LSAT_9X95600, LSAT_6X27021, LSAT_8X165441, LSAT_4X44681, LSAT_4X39420, LSAT_1X28521, LSAT_7X26381, LSAT_9X123801, LSAT_5X176881, LSAT_5X105701, LSAT_7X9580, LSAT_5X164600, LSAT_8X2480, LSAT_5X127521, LSAT_8X150260, LSAT_2X860, LSAT_1X55581, LSAT_1X27061, LSAT_6X59140, LSAT_0X37941, LSAT_1X78841, LSAT_8X66820, LSAT_7X7380, LSAT_8X136800, LSAT_4X2860, LSAT_4X2880, LSAT_6X39261, LSAT_1X9620, LSAT_2X13081, LSAT_4X153060, LSAT_7X66001, LSAT_3X72140, LSAT_2X49140, LSAT_7X73480, LSAT_1X6740 -> Sensing of DNA Double Strand Breaks, and Homologous DNA Pairing and Strand Exchange
LSAT_5X99240, LSAT_9X85140, LSAT_4X112200, LSAT_3X69681, LSAT_9X95600, LSAT_6X27021, LSAT_4X44681, LSAT_4X39420, LSAT_1X28521, LSAT_7X26381, LSAT_9X123801, LSAT_5X176881, LSAT_5X105701, LSAT_7X9580, LSAT_5X164600, LSAT_8X2480, LSAT_5X127521, LSAT_8X150260, LSAT_1X55581, LSAT_1X27061, LSAT_6X59140, LSAT_0X37941, LSAT_1X78841, LSAT_8X66820, LSAT_8X136800, LSAT_4X2860, LSAT_4X2880, LSAT_6X39261, LSAT_1X9620, LSAT_2X13081, LSAT_4X153060, LSAT_7X66001, LSAT_3X72140, LSAT_2X49140 -> Sensing of DNA Double Strand Breaks, and Homologous DNA Pairing and Strand Exchange
LSAT_5X99240, LSAT_9X85140, LSAT_4X112200, LSAT_3X69681, LSAT_9X95600, LSAT_6X27021, LSAT_4X44681, LSAT_4X39420, LSAT_1X28521, LSAT_7X26381, LSAT_5X176881, LSAT_7X9580, LSAT_5X164600, LSAT_5X127521, LSAT_1X55581, LSAT_1X27061, LSAT_6X59140, LSAT_0X37941, LSAT_1X78841, LSAT_8X66820, LSAT_8X136800, LSAT_4X2860, LSAT_4X2880, LSAT_2X13081, LSAT_7X66001, LSAT_3X72140, LSAT_2X49140 -> Mixed, incl. Sensing of DNA Double Strand Breaks, and DNA recombination and repair protein Rad51-like, C-terminal
LSAT_5X99240, LSAT_9X85140, LSAT_4X112200, LSAT_3X69681, LSAT_9X95600, LSAT_6X27021, LSAT_4X44681, LSAT_4X39420, LSAT_7X26381, LSAT_5X176881, LSAT_5X127521, LSAT_1X27061, LSAT_6X59140, LSAT_0X37941, LSAT_1X78841, LSAT_8X136800, LSAT_4X2860, LSAT_4X2880, LSAT_2X13081, LSAT_7X66001, LSAT_3X72140, LSAT_2X49140 -> Mixed, incl. Sensing of DNA Double Strand Breaks, and DNA topoisomerase, type IA
LSAT_9X85140, LSAT_3X69681, LSAT_9X95600, LSAT_6X27021, LSAT_4X44681, LSAT_7X26381, LSAT_5X127521, LSAT_1X27061, LSAT_6X59140, LSAT_0X37941, LSAT_1X78841, LSAT_8X136800, LSAT_2X13081, LSAT_7X66001, LSAT_3X72140 -> Sensing of DNA Double Strand Breaks, and AAA domain
LSAT_9X85140, LSAT_3X69681, LSAT_9X95600, LSAT_6X27021, LSAT_4X44681, LSAT_7X26381, LSAT_5X127521, LSAT_6X59140, LSAT_1X78841, LSAT_7X66001 -> Mixed, incl. Mre11 complex, and AAA domain
LSAT_6X27021, LSAT_4X44681, LSAT_7X26381, LSAT_1X78841, LSAT_7X66001 -> Mixed, incl. AAA domain, and Exonuclease 1-like, PIN-like domain
LSAT_9X85140, LSAT_3X69681, LSAT_9X95600, LSAT_5X127521, LSAT_6X59140 -> Mre11 complex
LSAT_1X28521, LSAT_7X9580, LSAT_5X164600, LSAT_1X55581, LSAT_8X66820 -> DNA recombinase mediator complex
LSAT_8X2480, LSAT_8X150260, LSAT_6X39261, LSAT_1X9620, LSAT_4X153060 -> Mixed, incl. CDCA7/CDA7L, and Pexophagy
LSAT_9X121000, LSAT_8X85121, LSAT_0X9880, LSAT_8X141780, LSAT_5X112800 -> Double-strand break repair via synthesis-dependent strand annealing, and DNA helicase, UvrD/REP type
LSAT_2X90841, LSAT_2X90941, LSAT_7X32301, LSAT_5X132520, LSAT_6X7400 -> BRCA1-A complex
LSAT_5X57160, LSAT_1X106020, LSAT_4X131700, LSAT_3X1200, LSAT_4X144281, LSAT_6X82321, LSAT_9X90520, LSAT_1X68561, LSAT_8X8260, LSAT_9X12500, LSAT_7X42200, LSAT_7X47300, LSAT_8X165800, LSAT_2X41221, LSAT_1X35500, LSAT_8X19721, LSAT_5X63620, LSAT_5X167300, LSAT_1X32860, LSAT_4X172561, LSAT_5X190601, LSAT_8X103720, LSAT_2X73681, LSAT_5X25080, LSAT_8X1440, LSAT_2X32260, LSAT_2X103881, LSAT_2X95080, LSAT_2X95100, LSAT_4X50920, LSAT_1X31200 -> Mismatched DNA binding
LSAT_1X106020, LSAT_4X131700, LSAT_4X144281, LSAT_6X82321, LSAT_9X90520, LSAT_8X8260, LSAT_7X42200, LSAT_7X47300, LSAT_8X165800, LSAT_2X41221, LSAT_8X19721, LSAT_5X63620, LSAT_5X167300, LSAT_1X32860, LSAT_4X172561, LSAT_5X190601, LSAT_8X103720, LSAT_2X73681, LSAT_5X25080, LSAT_8X1440, LSAT_2X32260, LSAT_2X103881, LSAT_2X95080, LSAT_2X95100, LSAT_4X50920, LSAT_1X31200 -> Mismatched DNA binding
LSAT_4X131700, LSAT_6X82321, LSAT_9X90520, LSAT_8X8260, LSAT_7X42200, LSAT_8X165800, LSAT_8X19721, LSAT_5X167300, LSAT_4X172561, LSAT_5X190601, LSAT_8X103720, LSAT_2X73681, LSAT_5X25080, LSAT_8X1440, LSAT_2X32260, LSAT_2X103881, LSAT_2X95080, LSAT_2X95100, LSAT_4X50920, LSAT_1X31200 -> Mismatch repair complex
LSAT_6X82321, LSAT_9X90520, LSAT_8X8260, LSAT_7X42200, LSAT_8X165800, LSAT_5X167300, LSAT_5X190601, LSAT_2X73681, LSAT_5X25080, LSAT_2X103881, LSAT_2X95080, LSAT_1X31200 -> DNA mismatch repair protein MutS, core domain superfamily, and DNA mismatch repair protein MutL/Mlh/Pms
LSAT_9X90520, LSAT_7X42200, LSAT_8X165800, LSAT_5X190601, LSAT_2X103881 -> DNA mismatch repair protein MutS, core, and MutL, C-terminal, dimerisation
LSAT_8X8260, LSAT_5X167300, LSAT_2X73681, LSAT_5X25080, LSAT_1X31200 -> DNA mismatch repair, conserved site, and MutS domain II
LSAT_8X19721, LSAT_8X103720, LSAT_8X1440, LSAT_2X32260, LSAT_2X95100, LSAT_4X50920 -> Mixed, incl. Exonuclease 1-like, PIN-like domain, and MutLalpha complex
LSAT_8X77441, LSAT_3X27881, LSAT_8X54441, LSAT_7X86861, LSAT_3X127341, LSAT_1X95140, LSAT_5X58221, LSAT_5X161140, LSAT_8X68800, LSAT_8X27681, LSAT_4X42520, LSAT_5X58000, LSAT_1X81940, LSAT_8X59641, LSAT_1X124241, LSAT_9X75581, LSAT_2X92280, LSAT_4X174021, LSAT_4X1620, LSAT_1X29140, LSAT_5X127640, LSAT_9X118901, LSAT_6X67080, LSAT_9X57261, LSAT_4X150080, LSAT_5X68480, LSAT_3X32300, LSAT_1X14461, LSAT_1X13461, LSAT_5X130081, LSAT_8X67780, LSAT_7X34501, LSAT_2X22101, LSAT_3X26741, LSAT_3X43581, LSAT_9X116400, LSAT_9X50581, LSAT_2X98760, LSAT_2X121461, LSAT_8X49540, LSAT_4X176480, LSAT_8X161000, LSAT_4X132180, LSAT_8X146240 -> Mismatch repair (MMR) directed by MSH2:MSH3 (MutSbeta), and Replication factor A protein 1
LSAT_3X27881, LSAT_8X54441, LSAT_7X86861, LSAT_3X127341, LSAT_5X58221, LSAT_5X161140, LSAT_8X68800, LSAT_8X27681, LSAT_4X42520, LSAT_5X58000, LSAT_1X81940, LSAT_8X59641, LSAT_1X124241, LSAT_9X75581, LSAT_4X174021, LSAT_4X1620, LSAT_1X29140, LSAT_9X118901, LSAT_6X67080, LSAT_9X57261, LSAT_4X150080, LSAT_5X68480, LSAT_3X32300, LSAT_1X13461, LSAT_5X130081, LSAT_7X34501, LSAT_2X22101, LSAT_3X43581, LSAT_9X116400, LSAT_9X50581, LSAT_2X98760, LSAT_2X121461, LSAT_8X49540, LSAT_4X176480, LSAT_8X161000, LSAT_4X132180, LSAT_8X146240 -> Mismatch repair (MMR) directed by MSH2:MSH3 (MutSbeta), and Replication factor A protein 1
LSAT_8X77441, LSAT_1X95140, LSAT_1X14461, LSAT_8X67780, LSAT_3X26741 -> Replication factor A protein 2, and Replication protein A OB domain
LSAT_1X69581, LSAT_6X18580, LSAT_6X24580, LSAT_4X115361, LSAT_4X115321, LSAT_1X121421, LSAT_4X168341, LSAT_5X147441, LSAT_2X60621, LSAT_4X66900, LSAT_6X32421, LSAT_4X114660, LSAT_7X62921, LSAT_2X66140, LSAT_8X94021, LSAT_9X62720, LSAT_9X29660, LSAT_5X175300, LSAT_5X175220, LSAT_0X2440, LSAT_6X106580, LSAT_7X109521, LSAT_3X5760, LSAT_1X29100, LSAT_3X30741, LSAT_2X67520, LSAT_6X115101, LSAT_2X38340, LSAT_2X110581, LSAT_7X34400, LSAT_3X15401, LSAT_3X15381, LSAT_5X185821, LSAT_2X80401, LSAT_3X21180, LSAT_4X185021, LSAT_8X161541, LSAT_9X47141 -> Mixed, incl. Regulation of adaxial/abaxial pattern formation, and Fanconi Anemia Pathway
LSAT_1X69581, LSAT_6X18580, LSAT_6X24580, LSAT_4X115321, LSAT_1X121421, LSAT_4X168341, LSAT_4X66900, LSAT_6X32421, LSAT_7X62921, LSAT_2X66140, LSAT_8X94021, LSAT_9X62720, LSAT_5X175300, LSAT_5X175220, LSAT_0X2440, LSAT_6X106580, LSAT_7X109521, LSAT_3X5760, LSAT_1X29100, LSAT_3X30741, LSAT_2X67520, LSAT_6X115101, LSAT_2X38340, LSAT_2X110581, LSAT_7X34400, LSAT_3X15401, LSAT_3X15381, LSAT_5X185821, LSAT_2X80401, LSAT_3X21180, LSAT_4X185021, LSAT_8X161541, LSAT_9X47141 -> Mixed, incl. Regulation of adaxial/abaxial pattern formation, and Nuclear transport factor 2
LSAT_1X69581, LSAT_6X24580, LSAT_1X121421, LSAT_4X66900, LSAT_6X32421, LSAT_2X66140, LSAT_8X94021, LSAT_9X62720, LSAT_5X175300, LSAT_5X175220, LSAT_0X2440, LSAT_6X106580, LSAT_7X109521, LSAT_3X5760, LSAT_3X30741, LSAT_2X67520, LSAT_6X115101, LSAT_2X38340, LSAT_2X110581, LSAT_7X34400, LSAT_3X15401, LSAT_3X15381, LSAT_5X185821, LSAT_2X80401, LSAT_3X21180, LSAT_4X185021, LSAT_8X161541, LSAT_9X47141 -> Mixed, incl. Nuclear transport factor 2, and Flap endonuclease activity
LSAT_1X69581, LSAT_1X121421, LSAT_6X32421, LSAT_2X66140, LSAT_8X94021, LSAT_5X175300, LSAT_5X175220, LSAT_0X2440, LSAT_6X106580, LSAT_7X109521, LSAT_3X30741, LSAT_2X67520, LSAT_6X115101, LSAT_2X110581, LSAT_7X34400, LSAT_3X15401, LSAT_3X15381, LSAT_5X185821, LSAT_2X80401, LSAT_3X21180, LSAT_4X185021, LSAT_8X161541, LSAT_9X47141 -> Mixed, incl. Nuclear transport factor 2, and Flap endonuclease activity
LSAT_1X69581, LSAT_6X32421, LSAT_2X66140, LSAT_5X175300, LSAT_5X175220, LSAT_6X106580, LSAT_7X109521, LSAT_2X67520, LSAT_6X115101, LSAT_2X110581, LSAT_7X34400, LSAT_3X15401, LSAT_3X15381, LSAT_5X185821, LSAT_2X80401, LSAT_3X21180, LSAT_8X161541, LSAT_9X47141 -> Mixed, incl. Flap endonuclease activity, and asparagine-tRNA ligase activity
LSAT_1X69581, LSAT_6X32421, LSAT_2X66140, LSAT_5X175300, LSAT_2X67520, LSAT_2X110581, LSAT_3X15401, LSAT_3X15381, LSAT_2X80401, LSAT_3X21180, LSAT_8X161541, LSAT_9X47141 -> Restriction endonuclease type II-like, and Interstrand cross-link repair
LSAT_6X32421, LSAT_2X67520, LSAT_3X15381, LSAT_3X21180, LSAT_9X47141 -> ERCC4 domain, and UV-damage excision repair
LSAT_1X121421, LSAT_8X94021, LSAT_0X2440, LSAT_3X30741, LSAT_4X185021 -> Nuclear transport factor 2
LSAT_3X122920, LSAT_4X44440, LSAT_3X111601, LSAT_9X99860, LSAT_5X190980, LSAT_2X127141, LSAT_8X18301, LSAT_6X32081, LSAT_8X98640, LSAT_9X3660, LSAT_9X83200, LSAT_3X76620, LSAT_9X63081, LSAT_9X8981, LSAT_3X88140, LSAT_9X32000, LSAT_1X81800, LSAT_1X81780, LSAT_9X123520, LSAT_8X102320, LSAT_1X84401, LSAT_5X165300, LSAT_4X172081, LSAT_4X103480, LSAT_3X24941, LSAT_8X167100, LSAT_4X43240, LSAT_4X11880, NTH1, LSAT_4X156060, LSAT_4X148860, LSAT_9X7060, LSAT_8X100780, LSAT_8X32481, LSAT_6X40440, LSAT_6X75601, LSAT_3X43761, LSAT_7X10081, LSAT_9X50600, LSAT_2X81660, LSAT_1X77061, LSAT_4X78300, LSAT_8X69120, LSAT_6X97640, LSAT_4X144841, LSAT_1X34180, LSAT_7X105981 -> Mixed, incl. Base excision repair, and Cyclin PHO80-like
LSAT_3X122920, LSAT_4X44440, LSAT_3X111601, LSAT_9X99860, LSAT_2X127141, LSAT_8X18301, LSAT_6X32081, LSAT_8X98640, LSAT_9X3660, LSAT_9X83200, LSAT_3X76620, LSAT_9X63081, LSAT_3X88140, LSAT_9X32000, LSAT_9X123520, LSAT_8X102320, LSAT_1X84401, LSAT_5X165300, LSAT_4X103480, LSAT_3X24941, LSAT_8X167100, LSAT_4X43240, NTH1, LSAT_4X156060, LSAT_4X148860, LSAT_9X7060, LSAT_8X100780, LSAT_8X32481, LSAT_3X43761, LSAT_7X10081, LSAT_9X50600, LSAT_4X78300, LSAT_8X69120, LSAT_6X97640, LSAT_4X144841, LSAT_1X34180, LSAT_7X105981 -> Mixed, incl. DNA-(apurinic or apyrimidinic site) endonuclease activity, and Cyclin PHO80-like
LSAT_3X122920, LSAT_4X44440, LSAT_9X99860, LSAT_2X127141, LSAT_8X18301, LSAT_9X3660, LSAT_9X83200, LSAT_9X63081, LSAT_3X88140, LSAT_9X123520, LSAT_8X102320, LSAT_1X84401, LSAT_4X103480, LSAT_3X24941, LSAT_4X43240, LSAT_4X156060, LSAT_8X100780, LSAT_3X43761, LSAT_7X10081, LSAT_8X69120 -> Cyclin PHO80-like, and Double-strand break repair via nonhomologous end joining
LSAT_3X122920, LSAT_9X99860, LSAT_8X18301, LSAT_9X83200, LSAT_9X63081, LSAT_3X88140, LSAT_9X123520, LSAT_8X102320, LSAT_4X103480, LSAT_3X24941, LSAT_4X43240, LSAT_4X156060, LSAT_8X100780, LSAT_3X43761, LSAT_8X69120 -> Double-strand break repair via nonhomologous end joining, and Microtubule-binding protein TANGLED1
LSAT_3X122920, LSAT_9X99860, LSAT_9X83200, LSAT_8X102320, LSAT_4X103480, LSAT_3X24941, LSAT_4X43240, LSAT_4X156060, LSAT_8X100780, LSAT_8X69120 -> Double-strand break repair via nonhomologous end joining, and APEX1-Independent Resolution of AP Sites via the Single Nucleotide Replacement Pathway
LSAT_3X122920, LSAT_3X24941, LSAT_4X43240, LSAT_4X156060, LSAT_8X69120 -> Ku70:Ku80 complex, and DNA ligase IV complex
LSAT_5X16521, LSAT_7X91160, LSAT_9X66541, LSAT_4X51441, LSAT_7X3801, LSAT_6X66160, LSAT_1X90901, LSAT_9X90660, LSAT_7X21701, LSAT_5X142921, LSAT_1X116300, LSAT_3X37780, LSAT_4X168780, LSAT_1X49060, LSAT_1X24001, LSAT_9X90400, LSAT_2X60700, LSAT_5X172301, LSAT_5X90640, LSAT_2X39681, LSAT_5X33001, LSAT_4X40160, LSAT_9X87321, LSAT_4X42200, LSAT_3X113300, LSAT_4X106021, Rps4, LSAT_2X123641, LSAT_4X141420, Rps11, LSAT_8X112501, LSAT_6X9800, LSAT_2X18501, LSAT_6X113160, LSAT_6X118081, LSAT_4X117720, LSAT_9X94980, LSAT_1X42081, LSAT_5X130940, LSAT_0X46600, LSAT_9X15461, LSAT_5X168100, LSAT_5X50481, LSAT_4X77441, LSAT_1X48061, LSAT_3X59080, LSAT_8X9281, LSAT_4X69821, LSAT_5X89980, LSAT_9X100460, LSAT_5X31321, LSAT_1X10420, LSAT_2X93120, LSAT_4X185681, LSAT_4X185480, LSAT_4X185421, LSAT_4X53101, LSAT_4X66521 -> rRNA binding, and Ribosomal L28 family
LSAT_3X111601, LSAT_6X32081, LSAT_8X98640, LSAT_3X76620, LSAT_9X32000, LSAT_5X165300, LSAT_8X167100, NTH1, LSAT_4X148860, LSAT_9X7060, LSAT_8X32481, LSAT_9X50600, LSAT_4X78300, LSAT_6X97640, LSAT_4X144841, LSAT_1X34180, LSAT_7X105981 -> DNA-(apurinic or apyrimidinic site) endonuclease activity, and DNA-7-methylguanine glycosylase activity
